Coenzyme metabolism > phylloquinone biosynthesis > 2-succinylbenzoate:CoA ligase (MenE)
Eucalyptus grandis, MapMan bin assignment (PLAZA 5.0)

Identifier: 7.14.4
Parent bin: Coenzyme metabolism > phylloquinone biosynthesis

Genes assigned to this bin (1):
- LOC104440701 (2-succinylbenzoate--CoA ligase, chloroplastic/peroxisomal)
